Organism: Amphiprion ocellaris. Proteins placed by automatic annotation (unreviewed entries).

Sub-pathway: L-alanine and anthranilate from L-kynurenine
Step 1 of 1: kynureninase (EC 3.7.1.3). Genes: KYNU (A0A3Q1BJN8)
  L-kynurenine + H2O = anthranilate + L-alanine + H(+) [RHEA:16813]
  3-hydroxy-L-kynurenine + H2O = 3-hydroxyanthranilate + L-alanine + H(+) [RHEA:25143]

Sub-pathway: kynurenate from L-kynurenine
Step 1 of 2: kynurenine--oxoglutarate transaminase (EC 2.6.1.7); cysteine-S-conjugate beta-lyase (EC 4.4.1.13); kynurenine--glyoxylate transaminase (EC 2.6.1.63). Genes: KYAT3 (A0A3Q1BGY7)
  L-kynurenine + 2-oxoglutarate = kynurenate + L-glutamate + H2O [RHEA:65560]
  an S-substituted L-cysteine + H2O = a thiol + pyruvate + NH4(+) [RHEA:18121]
  L-kynurenine + glyoxylate = kynurenate + glycine + H2O [RHEA:65896]
  3-hydroxy-L-kynurenine + glyoxylate = xanthurenate + glycine + H2O [RHEA:65900]

Pathway: L-kynurenine degradation (amino-acid degradation) in Amphiprion ocellaris.
